Organism: Saccharum spontaneum
Source: MapMan bin assignment (PLAZA 5.0)

Genes assigned to this bin (3):
- Sspon.05G0016000-3C
- Sspon.05G0016000-2B
- Sspon.05G0016000-1A

MapMan bin: Multi-process regulation > phosphatidylinositol and inositol phosphate system > biosynthesis > phosphatidylinositol kinase activities > phosphatidylinositol 4-kinase activities > phosphatidylinositol 4-kinase (PI4K-beta)
Identifier: 27.5.1.4.2.2
Parent bin: Multi-process regulation > phosphatidylinositol and inositol phosphate system > biosynthesis > phosphatidylinositol kinase activities > phosphatidylinositol 4-kinase activities
